Pathway: Homologous recombination - Cyclopterus lumpus (lumpfish)
KEGG pathway clum03440
Organism: Cyclopterus lumpus (lumpfish) (Eukaryotes > Animals > Fishes > other Teleostei)
Genes are placed on KEGG's reference pathway by orthology. The organism may not use every step.
Class: Genetic Information Processing > Replication and repair

Homologous recombination (HR) is essential for the accurate repair of DNA double-strand breaks (DSBs), potentially lethal lesions. HR takes place in the late S-G2 phase of the cell cycle and involves the generation of a single-stranded region of DNA, followed by strand invasion, formation of a Holliday junction, DNA synthesis using the intact strand as a template, branch migration and resolution. It is investigated that RecA/Rad51 family proteins play a central role. The breast cancer susceptibility protein Brca2 and the RecQ helicase BLM (Bloom syndrome mutated) are tumor suppressors that maintain genome integrity, at least in part, through HR.

## Interactions and regulation (reference wiring, genes placed by orthology)
* Key: -> activation, -| inhibition, => induced expression, =| repressed expression, --- binding, -+- dissociation, ..> indirect effect, -/- lost interaction, ... state change.
* atm phosphorylates 117748519 [BRCA1]
* 117748519 [BRCA1] --- brip1; bard1; rbbp8; palb2; abraxas1
* 117748519 [BRCA1] is linked to brca2 (relation type not given)
* rbbp8 --- mre11a
* brip1 --- topbp1
* palb2 --- brca2
* rad50 --- mre11a; rbbp8
* rad50 is linked to nbn (relation type not given)
* babam1 --- babam2; brcc3; abraxas1
* babam1 is linked to uimc1 (relation type not given)
* sycp3 -| brca2

## Genes
* 117744380: polyribonucleotide nucleotidyltransferase 1, mitochondrial [K00962; EC 2.7.7.8]
* cdk1 (117744214): cyclin-dependent kinase 1 [K02087; EC 2.7.11.22, 2.7.11.23]
* cdk2 (117731176): cyclin-dependent kinase 2 [K02206; EC 2.7.11.22]
* mcm5 (117735274): DNA replication licensing factor MCM5 [K02209; EC 5.6.2.3]
* mcm7 (117737765): DNA replication licensing factor MCM7 isoform X1 [K02210; EC 5.6.2.3]
* mcm4 (117746842): DNA replication licensing factor MCM4 [K02212; EC 5.6.2.3]
* chek1 (117743221): serine/threonine-protein kinase Chk1 isoform X1 [K02216; EC 2.7.11.1]
* pold1 (117735332): DNA polymerase delta catalytic subunit [K02327; EC 2.7.7.7]
* pold2 (117736081): DNA polymerase delta subunit 2 [K02328]
* mcm2 (117731055): DNA replication licensing factor MCM2 isoform X1 [K02540; EC 5.6.2.3]
* mcm3 (117727592): DNA replication licensing factor MCM3 [K02541; EC 5.6.2.3]
* mcm6 (117746197): DNA replication licensing factor MCM6 [K02542; EC 5.6.2.3]
* rad1 (117740217): cell cycle checkpoint protein RAD1 [K02830; EC 3.1.11.2]
* ssbp1 (117726016): single-stranded DNA-binding protein, mitochondrial [K03111]
* top3a (117735267): DNA topoisomerase 3-alpha [K03165; EC 5.6.2.1]
* top3b (117736526): DNA topoisomerase 3-beta-1 [K03165; EC 5.6.2.1]
* pold3 (117747095): DNA polymerase delta subunit 3 isoform X1 [K03504]
* pold4 (117738233): DNA polymerase delta subunit 4 isoform X1 [K03505]
* tp53 (117747715): cellular tumor antigen p53 [K04451]
* rad51 (117727795): DNA repair protein RAD51 homolog 1 [K04482]
* atm (117741262): serine-protein kinase ATM isoform X1 [K04728; EC 2.7.11.1]
* atr (117751082): serine/threonine-protein kinase ATR [K06640; EC 2.7.11.1]
* rad17 (117736414): cell cycle checkpoint protein RAD17 [K06662]
* rpa1 (117741412): replication protein A 70 kDa DNA-binding subunit [K07466]
* 117742361: replication protein A 70 kDa DNA-binding subunit-like isoform X1 [K07466]
* mlh1 (117743608): DNA mismatch repair protein Mlh1 [K08734]
* msh6 (117744090): DNA mismatch repair protein Msh6 isoform X1 [K08737]
* brca2 (117741230): breast cancer type 2 susceptibility protein isoform X1 [K08775]
* mus81 (117747520): crossover junction endonuclease MUS81 isoform X1 [K08991; EC 3.1.22.-]
* slx4 (117728720): structure-specific endonuclease subunit SLX4 isoform X1 [K10484]
* ube2nb (117725914): ubiquitin-conjugating enzyme E2Nb [K10580; EC 2.3.2.23]
* ube2na (117732541): ubiquitin-conjugating enzyme E2Na [K10580; EC 2.3.2.23]
* herc2 (117729997): E3 ubiquitin-protein ligase HERC2 isoform X1 [K10595; EC 2.3.2.26]
* 117748519: uncharacterized protein LOC117748519 [K10605; EC 2.3.2.27]
* rad18 (117730616): E3 ubiquitin-protein ligase RAD18 isoform X1 [K10627; EC 2.3.2.27]
* rnf8 (117727681): E3 ubiquitin-protein ligase rnf8 isoform X1 [K10667; EC 2.3.2.27]
* bard1 (117750075): BRCA1-associated RING domain protein 1 [K10683]
* ube2v1 (117731028): ubiquitin-conjugating enzyme E2 variant 1 [K10704]
* 117734012: ubiquitin-conjugating enzyme E2 variant 2-like isoform X1 [K10704]
* ube2v2 (117746877): ubiquitin-conjugating enzyme E2 variant 2 isoform X1 [K10704]
* topbp1 (117749668): DNA topoisomerase 2-binding protein 1 isoform X1 [K10728]
* recql4 (117739154): ATP-dependent DNA helicase Q4 [K10730; EC 5.6.2.4]
* 117739261: replication protein A 32 kDa subunit-like [K10739]
* rpa2 (117745052): replication protein A 32 kDa subunit [K10739]
* rpa3 (117738902): replication protein A 14 kDa subunit [K10740]
* dna2 (117728717): DNA replication ATP-dependent helicase/nuclease DNA2 [K10742; EC 5.6.2.3, 3.1.-.-]
* exo1 (117744357): exonuclease 1 [K10746; EC 3.1.-.-]
* lig1 (117746413): DNA ligase 1 [K10747; EC 6.5.1.1, 6.5.1.6, 6.5.1.7]
* mre11a (117741300): double-strand break repair protein MRE11 [K10865]
* rad50 (117742876): DNA repair protein RAD50 [K10866; EC 3.6.-.-]
* nbn (117745643): nibrin [K10867]
* rad51b (117749830): DNA repair protein RAD51 homolog 2 [K10869]
* rad51c (117733493): DNA repair protein RAD51 homolog 3 [K10870]
* rad51d (117742615): DNA repair protein RAD51 homolog 4 [K10871]
* rad52 (117732537): DNA repair protein RAD52 homolog isoform X1 [K10873]
* rad54l (117729849): DNA repair and recombination protein RAD54-like [K10875; EC 5.6.2.-]
* rad54b (117745545): DNA repair and recombination protein RAD54B [K10877; EC 5.6.2.-]
* xrcc2 (117749664): DNA repair protein XRCC2 [K10879]
* xrcc3 (117727243): DNA repair protein XRCC3 [K10880]
* eme1 (117748712): crossover junction endonuclease EME1 [K10882; EC 3.1.22.-]
* fancm (117751406): LOW QUALITY PROTEIN: Fanconi anemia group M protein [K10896]
* palb2 (117728628): partner and localizer of BRCA2 isoform X1 [K10897]
* blm (117732752): Bloom syndrome protein homolog isoform X1 [K10901; EC 5.6.2.4]
* recql5 (117734829): ATP-dependent DNA helicase Q5 [K10902; EC 5.6.2.4]
* hus1 (117727969): checkpoint protein HUS1 isoform X1 [K10903]
* atrip (117731049): ATR-interacting protein isoform X1 [K10905]
* rmi1 (117736844): recQ-mediated genome instability protein 1 isoform X1 [K10990]
* rad9a (117737861): cell cycle checkpoint control protein RAD9A [K10994; EC 3.1.11.2]
* rtel1 (117733415): regulator of telomere elongation helicase 1 isoform X1 [K11136; EC 5.6.2.3]
* 117726004: histone H2A-like [K11251]
* 117731912: histone H2A [K11251]
* 117732155: histone H2A [K11251]
* 117736886: histone H2A.V [K11251]
* 117741432: histone H2A, orphon-like [K11251]
* 117742288: late histone H2A.L3 [K11251]
* 117742290: late histone H2A.L3 [K11251]
* 117742291: late histone H2A.L3 [K11251]
* 117742292: late histone H2A.L3 [K11251]
* 117742293: late histone H2A.L3 [K11251]
* 117742393: histone H2A-like [K11251]
* 117742420: late histone H2A.L3 [K11251]
* 117742421: late histone H2A.L3 [K11251]
* 117742505: late histone H2A.L3 [K11251]
* 117742927: core histone macro-H2A.1 isoform X1 [K11251]
* 117743039: histone H2AX [K11251]
* 117744115: core histone macro-H2A.2 [K11251]
* 117747656: histone H2A.Z [K11251]
* pds5a (117727947): sister chromatid cohesion protein PDS5 homolog A isoform X1 [K11267]
* pds5b (117742585): sister chromatid cohesion protein PDS5 homolog B isoform X1 [K11267]
* 117726145: histone H1-like [K11275]
* 117731910: histone H1-like [K11275]
* 117732150: histone H1-like [K11275]
* 117732151: histone H1-like [K11275]
* 117732642: histone H1-like [K11275]
* 117742284: histone H1-like [K11275]
* 117742502: histone H1-like [K11275]
* 117748932: histone H1.0-B [K11275]
* brcc3 (117740096): lys-63-specific deubiquitinase BRCC36 [K11864; EC 3.4.19.-]
* babam2 (117725473): BRISC and BRCA1-A complex member 2 [K12173]
* slx1b (117747727): structure-specific endonuclease subunit SLX1 [K15078; EC 3.6.1.-]
* pif1 (117746542): ATP-dependent DNA helicase PIF1 [K15255; EC 5.6.2.3]
* gen1 (117727854): flap endonuclease GEN homolog 1 isoform X1 [K15338; EC 3.1.-.-]
* brip1 (117728291): Fanconi anemia group J protein isoform X1 [K15362; EC 5.6.2.3]
* rmi2 (117735016): recQ-mediated genome instability protein 2 isoform X1 [K15365]
* pias4a (117729751): E3 SUMO-protein ligase PIAS4-A [K16065; EC 2.3.2.27]
* sycp3 (117732858): synaptonemal complex protein 3 isoform X1 [K19528]
* rbbp8 (117749662): DNA endonuclease RBBP8 [K20773; EC 3.1.-.-]
* abraxas1 (117740244): BRCA1-A complex subunit Abraxas 1 [K20774]
* uimc1 (117743133): neurofilament heavy polypeptide [K20775]
* babam1 (117730128): BRISC and BRCA1-A complex member 1 [K20776]
* rnf168 (117741463): E3 ubiquitin-protein ligase rnf168 [K20779; EC 2.3.2.31]
* tp53bp1 (117748593): tumor suppressor p53-binding protein 1 [K20915]
* nsmce2 (117745381): E3 SUMO-protein ligase NSE2 isoform X1 [K22756; EC 2.3.2.-]
* fignl1 (117743883): LOW QUALITY PROTEIN: fidgetin-like protein 1 [K22766; EC 5.6.2.-]
* smc5 (117733248): structural maintenance of chromosomes protein 5 [K22803]
* smc6 (117727220): structural maintenance of chromosomes protein 6 isoform X1 [K22804]
* smc6 (117751094): structural maintenance of chromosomes protein 6 isoform X1 [K22804]
* spidr (117746841): DNA repair-scaffolding protein isoform X1 [K22806]
* nsmce1 (117738985): non-structural maintenance of chromosomes element 1 homolog isoform X1 [K22817; EC 2.3.2.27]
* ndnl2 (117733385): necdin-like 2 isoform X1 [K22823]
* nsmce4a (117744443): non-structural maintenance of chromosomes element 4 homolog A isoform X1 [K22825]
* zswim7 (117742404): zinc finger SWIM domain-containing protein 7 [K25770]
* swsap1 (117734677): ATPase SWSAP1 [K25771]
* slf1 (117735819): SMC5-SMC6 complex localization factor protein 1 isoform X1 [K26126]
* slf2 (117743741): SMC5-SMC6 complex localization factor protein 2 isoform X1 [K26127]
